Organism: Malus domestica
Source: MdomesticaCyc enzyme list, placed on PMN pathways by enzyme name (computationally predicted pathway/genome database)

Steps:
1. glycerone phosphate + D-glyceraldehyde 3-phosphate <=> β-D-fructofuranose 1,6-bisphosphate (EC 4.1.2.13)
   enzyme: fructose-bisphosphate aldolase, encoded by MD03G1037700, MD03G1135800, MD04G1053200, MD10G1063600, MD11G1038900, MD11G1158300, MD12G1018700, MD12G1018800, MD13G1033400, MD14G1016700, MD14G1016800, MD16G1035200, MD16G1096800, MD17G1158400, MD00G1040000
   follows step 9
2. β-D-fructofuranose 1,6-bisphosphate + H2O => β-D-fructofuranose 6-phosphate + phosphate (EC 3.1.3.11; location: periplasm (sensu Gram-negative Bacteria), cytosol)
   enzyme: fructose-1,6-bisphosphatase, encoded by MD04G1143200, MD04G1143400, MD05G1023900, MD05G1048200, MD10G1024400, MD12G1157400, MD12G1157600, MD15G1416100
3. β-D-fructofuranose 6-phosphate + D-glyceraldehyde 3-phosphate <=> D-erythrose 4-phosphate + D-xylulose 5-phosphate (EC 2.2.1.1)
   enzyme: transketolase, encoded by MD02G1207200, MD07G1119500
4. D-xylulose 5-phosphate <=> D-ribulose 5-phosphate (EC 5.1.3.1)
   enzyme: ribulose-phosphate 3-epimerase, encoded by MD06G1196800, MD09G1013300, MD14G1203700, MD17G1014000
   follows step 12
5. D-ribulose 5-phosphate + ATP => H+ + D-ribulose-1,5-bisphosphate + ADP (EC 2.7.1.19)
   enzyme: phosphoribulokinase, encoded by MD06G1023500, MD11G1196800, MD13G1246600, MD00G1068500
   follows step 13
6. D-ribulose-1,5-bisphosphate + CO2 + H2O => 2 3-phospho-D-glycerate + 2 H+ (EC 4.1.1.39)
   enzyme: ribulose bisphosphate carboxylase, encoded by MD02G1049600, MD04G1188500, MD07G1039000, MD09G1252100, MD11G1294900, MD13G1041800, MD13G1041900, MD13G1252300, MD16G1042700, MD17G1244400
7. 3-phospho-D-glycerate + ATP <=> 3-phospho-D-glyceroyl phosphate + ADP (EC 2.7.2.3)
   enzyme: phosphoglycerate kinase, encoded by MD04G1094300, MD05G1234000, MD05G1234200, MD10G1210500, MD10G1210600
8. 3-phospho-D-glyceroyl phosphate + NADPH + H+ => D-glyceraldehyde 3-phosphate + phosphate + NADP+ (EC 1.2.1.13)
   enzyme: glyceraldehyde-3-phosphate dehydrogenase, encoded by MD05G1142500, MD05G1234400, MD06G1006400, MD06G1006500, MD06G1148800, MD09G1000800, MD09G1016900, MD10G1210900, MD13G1111300, MD13G1111500, MD16G1111100, MD17G1003500, MD17G1017300, MD00G1113600, MD00G1144800
9. D-glyceraldehyde 3-phosphate <=> glycerone phosphate (EC 5.3.1.1)
   enzyme: triose-phosphate isomerase, encoded by MD01G1134600, MD05G1115700, MD07G1199300, MD10G1118200, MD15G1144100, MD00G1012200, MD00G1070600
10. D-sedoheptulose 1,7-bisphosphate <=> glycerone phosphate + D-erythrose 4-phosphate (EC 4.1.2.13)
   no enzyme is linked to this step in the database
11. H2O + D-sedoheptulose 1,7-bisphosphate => D-sedoheptulose 7-phosphate + phosphate (EC 3.1.3.37)
   enzyme: sedoheptulose bisphosphatase, encoded by MD01G1146300, MD05G1223500, MD07G1213200, MD10G1204900, MD10G1205000
12. D-sedoheptulose 7-phosphate + D-glyceraldehyde 3-phosphate <=> D-ribose 5-phosphate + D-xylulose 5-phosphate (EC 2.2.1.1)
   enzyme: transketolase, encoded by MD02G1207200, MD07G1119500
13. D-ribose 5-phosphate <=> D-ribulose 5-phosphate (EC 5.3.1.6)
   enzyme: ribose-5-phosphate isomerase, encoded by MD04G1222500, MD10G1240700, MD12G1237200, MD12G1238600, MD13G1028000, MD16G1030900

Genes (81): MD03G1037700, MD03G1135800, MD04G1053200, MD10G1063600, MD11G1038900, MD11G1158300, MD12G1018700, MD12G1018800, MD13G1033400, MD14G1016700, MD14G1016800, MD16G1035200, MD16G1096800, MD17G1158400, MD00G1040000, MD04G1143200, MD04G1143400, MD05G1023900, MD05G1048200, MD10G1024400, MD12G1157400, MD12G1157600, MD15G1416100, MD02G1207200, MD07G1119500, MD06G1196800, MD09G1013300, MD14G1203700, MD17G1014000, MD06G1023500, MD11G1196800, MD13G1246600, MD00G1068500, MD02G1049600, MD04G1188500, MD07G1039000, MD09G1252100, MD11G1294900, MD13G1041800, MD13G1041900, MD13G1252300, MD16G1042700, MD17G1244400, MD04G1094300, MD05G1234000, MD05G1234200, MD10G1210500, MD10G1210600, MD05G1142500, MD05G1234400, MD06G1006400, MD06G1006500, MD06G1148800, MD09G1000800, MD09G1016900, MD10G1210900, MD13G1111300, MD13G1111500, MD16G1111100, MD17G1003500, MD17G1017300, MD00G1113600, MD00G1144800, MD01G1134600, MD05G1115700, MD07G1199300, MD10G1118200, MD15G1144100, MD00G1012200, MD00G1070600, MD01G1146300, MD05G1223500, MD07G1213200, MD10G1204900, MD10G1205000, MD04G1222500, MD10G1240700, MD12G1237200, MD12G1238600, MD13G1028000, MD16G1030900

The pathway described above is: Calvin-Benson-Bassham cycle

Identifier: CALVIN-PWY
Synonyms: photosynthetic dark reactions; photosynthetic CO2 fixation; reductive pentose phosphate pathway; Calvin cycle; photosynthesis - dark reaction; carbon fixation; Calvin-Benson cycle
Pathway class: Autotrophic CO2 Fixation; Sugar Biosynthesis
Part of: oxygenic photosynthesis
Evidence in the reference record: computational

Summary (from the reference record of this pathway):
General Information: Rubisco (ribulose bisphosphate carboxylase/oxygenase) is a bifunctional enzyme that catalyzes both the carboxylation and oxygenation of D-ribulose-1,5-bisphosphate (RuBP). The carboxylation process is generally known as CO2 fixation (this pathway) whereas the oxygenation process is known as photorespiration (photorespiration). This pathway is the only pathway in plants that can catalyze the net fixation of CO2. Indeed, globally through the action of the metabolic process, three molecules CO2 are combined along with one Pi into a three-carbon sugar phosphate (D-glyceraldehyde 3-phosphate and glycerone phosphate, which interconvert and are also known as triose-P). This cycle occurs in the stroma of the chloroplasts. It is composed of 13 reactions catalyzed by 11 enzymes. The pathway has three distinct phases: (i) one of the major steps of the pathway is the carboxylation of RuBP by Rubisco into two molecules of 3-phospho-D-glycerate; (ii) the reduction of 3-phospho-D-glycerate into triose-P; and (iii) the regeneration of the primary acceptor RuBP. As a result, it takes three turns of the cycle to generate one net molecule of triose-P. This triose-P can have several fates: it can be used (i) to generate more RuBP (five turns of the cycle will generate an additional RuBP molecule if triose-P is reinvested); (ii) to produce starch in the chloroplast (see starch biosynthesis); (iii) to produce sucrose (see PWYQT-4428); or (iv) to be converted into 3-phospho-D-glycerate, thereby generating ATP and reductant [NAD(P)H] (Note: the latter two conversions occur in the cytosol and require triose-P to be exported from the chloroplast via the phosphate translocator in exchange from Pi from the cytosol). The Calvin cycle has many regulatory points of control, some of which are reviewed in. Three factors will be noted here that determine the rate of cycling of the pathway: (i) the rate of utilization of triose-P for the synthesis of carbohydrates and other compounds, (ii) light by way of the electron transport at the level of the redox regulation by the thioredoxin system, the modulation of enzymatic activity by NADPH and ATP, and changes in stromal pH and Mg2+; and (iii) the regulation of Rubisco by CO2 (of which the regulation by CPDQT-10 is an element; see CA1P biosynthesis).
